Organism: Zea mays
Source: MapMan bin assignment (MapMan store resource 537)

Component (2):
- LOC100193953 (uncharacterized LOC100193953)
- LOC100381591 (uncharacterized LOC100381591)

Component (4):
LOC100279500, LOC100280168, LOC103647243, LOC103633403

Subcomplex (10):
- LOC100272765 (putative serine/threonine protein phosphatase superfamily protein)
- LOC103638140 (serine/threonine-protein phosphatase 2A 65 kDa regulatory subunit A)
- LOC100282302 (uncharacterized LOC100282302)
- LOC732740 (Serine/threonine-protein phosphatase 2A 65 kDa regulatory subunit A)
- LOC100283820 (uncharacterized LOC100283820)
- LOC100381284 (putative serine/threonine protein phosphatase superfamily protein)
- LOC100283785 (Serine/threonine-protein phosphatase 2A 65 kDa regulatory subunit A)
- LOC103641393 (probable serine/threonine-protein phosphatase 2A regulatory subunit B'' subunit TON2)
- LOC100282304 (uncharacterized LOC100282304)
- LOC100282834 (PP2Ac-5 - Phosphatase 2A isoform 5 belonging to family 2)

MapMan bin: Cell division > cytokinesis > preprophase microtubule organization > TON1-TRM-PP2A (TTP) preprophase band formation complex
Identifier: 13.4.1.2
Parent bin: Cell division > cytokinesis > preprophase microtubule organization
Child terms with annotated genes: Cell division > cytokinesis > preprophase microtubule organization > TON1-TRM-PP2A (TTP) preprophase band formation complex > component TON1 (2); Cell division > cytokinesis > preprophase microtubule organization > TON1-TRM-PP2A (TTP) preprophase band formation complex > component TRM (4); Cell division > cytokinesis > preprophase microtubule organization > TON1-TRM-PP2A (TTP) preprophase band formation complex > PP2A-phosphatase subcomplex (10)
